One subsystem of KBase model GCF_000063445.1, a genome-scale metabolic model of Methanocella arvoryzae MRE50: 11 reactions and 30 genes.
The model file names no subsystems; reactions are grouped by the subsystem or pathway that their identifiers have in BiGG, VMH, KEGG or MetaCyc, so a group may be only a fragment of its pathway.

- D-arabino-6-Phospho-hex-3-ulose <=> D-fructose-6-phosphate in the cytosol. D-arabino-hex-3-ulose-6-phosphate isomerase (EC 5.3.1.27), encoded by hxlB.
- ATP + D-fructose-6-phosphate <=> ADP + H+ + D-fructose-1,6-bisphosphate in the cytosol. ATP:D-fructose-6-phosphate 1-phosphotransferase (EC 2.7.1.11), encoded by RCI_RS07940 and RCI_RS00405.
- D-fructose-1,6-bisphosphate <=> Glycerone-phosphate + Glyceraldehyde3-phosphate in the cytosol. D-fructose-1,6-bisphosphate D-glyceraldehyde-3-phosphate-lyase (glycerone-phosphate-forming) (EC 4.1.2.13), encoded by RCI_RS07935 or RCI_RS10275.
- Reduced coenzyme F420 + 5,10-Methylenetetrahydromethanopterin <=> Coenzyme F420 + 5-Methyl-H4MPT in the cytosol. 5,10-Methylenetetrahydromethanopterin:coenzyme-F420 oxidoreductase (EC 1.5.98.2, 1.5.99.11), encoded by RCI_RS11100.
- Coenzyme F420 + H2 <=> Reduced coenzyme F420 in the cytosol. Hydrogen:Coenzyme F420 oxidoreductase (EC 1.12.98.1), encoded by (frhB and RCI_RS05015) or (frhG and frhG) or (frhA and frhA).
- H+ + Coenzyme F420 + 5,10-Methylenetetrahydromethanopterin <=> Reduced coenzyme F420 + 5,10-Methenyltetrahydromethanopterin in the cytosol. 5,10-Methylenetetrahydromethanopterin:coenzyme-F420 oxidoreductase (EC 1.12.98.2, 1.5.98.1, 1.5.99.9), encoded by RCI_RS04600.
- H2O + 5,10-Methenyltetrahydromethanopterin <=> H+ + 5-Formyl-H4MPT in the cytosol. 5,10-Methenyltetrahydromethanopterin 10-hydrolase (decyclizing) (EC 3.5.4.27), encoded by mch and mch.
- Methanofuran + 5-Formyl-H4MPT => H+ + Formylmethanofuran + H4MPT in the cytosol. Formylmethanofuran:5,6,7,8-tetrahydromethanopterin 5-formyltransferase (EC 2.3.1.101), encoded by fhcD.
- CoM + 5-Methyl-H4MPT <=> H4MPT + Methyl CoM in the cytosol. 5-Methyl-5,6,7,8-tetrahydromethanopterin:2-mercaptoethanesulfonate 2-methyltransferas (EC 2.1.1.86), encoded by mtrG or mtrA or mtrE or (mtrA and mtrA) or mtrB or mtrH or mtrD or mtrC.
- Methyl CoM + HTP <=> H+ + Methane + CoM-S-S-CoB in the cytosol. 2-(Methylthio)ethanesulfonate:N-(7-thioheptanoyl)-3-O-phosphothreonine S-(2-sulfoethyl)thiotransferase (EC 2.8.4.1), encoded by mcrG or mcrA or mcrB.
- H+ + CoM-S-S-CoB + Dihydromethanophenazine => CoM + HTP + Methanophenazine in the cytosol. Coenzyme B:coenzyme M:methanophenazine oxidoreductase (EC 1.8.98.1), encoded by (RCI_RS11410 and hdrB and hdrB and RCI_RS13965) or (hdrC and hdrC) or (RCI_RS01400 and RCI_RS10960 and RCI_RS13970).

Genes: RCI_RS07940, RCI_RS00405, RCI_RS07935, RCI_RS10275, RCI_RS11100, RCI_RS11410, hdrB, RCI_RS13965, hdrC, RCI_RS01400, RCI_RS10960, RCI_RS13970, fhcD, mcrG, mcrA, mcrB, frhB, RCI_RS05015, frhG, frhA, mtrG, mtrA, mtrE, mtrB, mtrH, mtrD, mtrC, hxlB, RCI_RS04600, mch

Subsystem: Methane metabolism